Lipid metabolism > phytosterol metabolism > plant sterol pathway > sterol delta14 reductase
Cucumis sativus, MapMan bin assignment (MapMan store resource 536)

Identifier: 5.5.1.3
Parent bin: Lipid metabolism > phytosterol metabolism > plant sterol pathway

Genes assigned to this bin (1):
- csav3_3g036770
